Protein biosynthesis > ribosome biogenesis > small ribosomal subunit (SSU) > SSU proteome > component RPS23
Vaccinium macrocarpon, MapMan bin assignment (PLAZA 5.0)

Identifier: 17.1.3.1.24
Parent bin: Protein biosynthesis > ribosome biogenesis > small ribosomal subunit (SSU) > SSU proteome

Genes assigned to this bin (2):
- vmacro20059
- vmacro08699
